Zymosterol biosynthesis in Odocoileus virginianus

Class: Steroid biosynthesis. Proteins placed by automatic annotation (unreviewed entries).

Sub-pathway: zymosterol from lanosterol
Step 5 of 6: 3beta-hydroxysteroid 3-dehydrogenase (EC 1.1.1.270). Genes: HSD17B7 (A0A6J0VSY3)
  3-dehydro-4alpha-methylzymosterol + NADPH + H(+) = 4alpha-methylzymosterol + NADP(+) [RHEA:36379]
